Pathway: Tryptophan metabolism - Rathayibacter tritici
KEGG pathway rtn00380
Organism: Rathayibacter tritici (Prokaryotes > Bacteria > Actinomycetota > Rathayibacter)
Projected from a reference pathway through KEGG orthologs, so not all of it need apply to this organism.
Only part of this genome's gene assignments is listed here.
Class: Metabolism > Amino acid metabolism

Reactions
- L-Tryptophan => L-Formylkynurenine. L-Tryptophan + Oxygen <=> L-Formylkynurenine (R00678, EC 1.13.11.11). Catalysed by tryptophan 2,3-dioxygenase: A6122_0092.
- 3-Hydroxy-L-kynurenine => 3-Hydroxyanthranilate. 3-Hydroxy-L-kynurenine + H2O <=> 3-Hydroxyanthranilate + L-Alanine (R02668, EC 3.7.1.3). Catalysed by kynureninase: A6122_2558.
- 3-Hydroxyanthranilate => Cinnavalininate. 2 3-Hydroxyanthranilate + 4 Oxygen <=> Cinnavalininate + 2 Superoxide + 2 Hydrogen peroxide + 2 H+ (R02670, EC 1.11.1.6). Catalysed by catalase: A6122_2641.
- (Indol-3-yl)acetamide => Indole-3-acetate. (Indol-3-yl)acetamide + H2O <=> Indole-3-acetate + Ammonia (R03096, EC 3.5.1.4). Catalysed by amidase: A6122_0768, A6122_0833, A6122_1529.
- L-Formylkynurenine => Formylanthranilate. L-Formylkynurenine + H2O <=> Formylanthranilate + L-Alanine (R03936, EC 3.7.1.3). Catalysed by kynureninase: A6122_2558.
- L-Kynurenine => Anthranilate. L-Kynurenine + H2O <=> Anthranilate + L-Alanine (R00987, EC 3.7.1.3). Catalysed by kynureninase: A6122_2558.
- 2-Oxoadipate => Glutaryl-CoA. 2-Oxoadipate + CoA + NAD+ <=> Glutaryl-CoA + CO2 + NADH + H+ (R01933, EC 1.2.1.-). Catalysed by dihydrolipoyl dehydrogenase: A6122_0163, A6122_1376.
- Glutaryl-CoA => Crotonoyl-CoA. Glutaryl-CoA + Electron-transferring flavoprotein <=> Crotonoyl-CoA + Reduced electron-transferring flavoprotein + CO2 (R02488, EC 1.3.8.6). Catalysed by glutaryl-CoA dehydrogenase: A6122_1916.
- Acetoacetyl-CoA => Acetyl-CoA. 2 Acetyl-CoA <=> CoA + Acetoacetyl-CoA (R00238, EC 2.3.1.9). Catalysed by acetyl-CoA C-acetyltransferase: A6122_2000.
